# Kif13b
Organism: Mus musculus (translated from human by orthology)
Identifier: A0A286YCV9

Regulation collected from pathway and interaction resources:
- Mark2 inhibits Kif13b [HINT, PhosphoSite, REACH, SIGNOR, Sparser, dbPTM, iPTMnet; PMID 19615732, 20194617, 24244223, 17525332, 19690332]
- Cdk5 (Cyclin-dependent kinase 5) inhibits Kif13b [REACH, RLIMS-P, SIGNOR, Sparser, iPTMnet; PMID 23077056, 25257900, 27512725, 28918744]
- Atm (Serine-protein kinase ATM) acts on Kif13b [SPIKE; PMID 17525332]
- Ar (Androgen receptor) regulates transcription of Kif13b [HTRIdb; PMID 20610535]
- Foxp3 (Forkhead box protein P3) regulates transcription of Kif13b [HTRIdb; PMID 20554955]
- Binding partners, no direction known: Adap1 [DIP, HINT, IntAct, Wang; PMID 21057110]; Dlg1 [HPRD, SPIKE; PMID 10859302, 17145710]; Dlg4 [HPRD, SPIKE; PMID 10859302, 17145710]